Glycolysis in Halonotius terrestris

Class: Carbohydrate degradation. Proteins placed by automatic annotation (unreviewed entries).

Sub-pathway: D-glyceraldehyde 3-phosphate and glycerone phosphate from D-glucose
Step 2 of 4: glucose-6-phosphate isomerase (EC 5.3.1.9). Genes: pgi (EGH24_08970, A0A8J8P9J7)
  alpha-D-glucose 6-phosphate = beta-D-fructose 6-phosphate [RHEA:11816]

Sub-pathway: D-glyceraldehyde 3-phosphate from glycerone phosphate
Step 1 of 1: triose-phosphate isomerase (EC 5.3.1.1). Genes: tpiA (EGH24_11090, A0A8J8PB67)
  D-glyceraldehyde 3-phosphate = dihydroxyacetone phosphate [RHEA:18585]

Sub-pathway: pyruvate from D-glyceraldehyde 3-phosphate
Step 2 of 5: phosphoglycerate kinase (EC 2.7.2.3). Genes: pgk (EGH24_09360, A0A8J8P950)
  (2R)-3-phosphoglycerate + ATP = (2R)-3-phospho-glyceroyl phosphate + ADP [RHEA:14801]
Step 3 of 5: phosphoglycerate mutase (2,3-diphosphoglycerate-dependent) (EC 5.4.2.11); phosphoglycerate mutase (2,3-diphosphoglycerate-independent) (EC 5.4.2.12). Genes: gpmI (EGH24_08375, A0A8J8P8V1)
  (2R)-2-phosphoglycerate = (2R)-3-phosphoglycerate [RHEA:15901]
Step 4 of 5: phosphopyruvate hydratase (EC 4.2.1.11). Genes: eno (EGH24_10790, A0A8J8TC95)
  (2R)-2-phosphoglycerate = phosphoenolpyruvate + H2O [RHEA:10164]
Step 5 of 5: pyruvate kinase (EC 2.7.1.40). Genes: pyk (EGH24_01710, A0A8J8P9H9)
  pyruvate + ATP = phosphoenolpyruvate + ADP + H(+) [RHEA:18157]
